# Mismatch repair - Dickeya dadantii 3937
KEGG pathway ddd03430
Organism: Dickeya dadantii 3937 (Prokaryotes > Bacteria > Enterobacteria > Dickeya)
Projected from a reference pathway through KEGG orthologs, so not all of it need apply to this organism.
Class: Genetic Information Processing > Replication and repair

Genes:
* mutS (Dda3937_01899): methyl-directed mismatch repair protein [K03555]
* mutL (Dda3937_00436): methyl-directed mismatch repair protein [K03572]
* mutH (Dda3937_03389): methyl-directed mismatch repair protein [K03573]
* uvrD (Dda3937_00301): ATP-dependent DNA helicase UvrD/PcrA [K03657; EC 5.6.2.4]
* sbcB (Dda3937_03731): exonuclease I [K01141; EC 3.1.11.1]
* xseA (Dda3937_03713): exonuclease VII, large subunit [K03601; EC 3.1.11.6]
* xseB (Dda3937_01962): exonuclease VII small subunit [K03602; EC 3.1.11.6]
* recJ (Dda3937_02294): ssDNA exonuclease, 5' --> 3'-specific [K07462; EC 3.1.-.-]
* ssb (Dda3937_03468): Single-stranded DNA-binding protein [K03111]
* dnaE (Dda3937_01891): DNA polymerase III alpha subunit [K02337; EC 2.7.7.7]
* dnaN (Dda3937_01059): DNA polymerase III, beta subunit [K02338; EC 2.7.7.7]
* dnaX (Dda3937_03291): DNA polymerase III/DNA elongation factor III, tau and gamma subunits [K02343; EC 2.7.7.7]
* holA (Dda3937_02479): DNA polymerase III, delta subunit [K02340; EC 2.7.7.7]
* holB (Dda3937_02250): DNA polymerase III, delta prime subunit [K02341; EC 2.7.7.7]
* dnaQ (Dda3937_03975): DNA polymerase III epsilon subunit [K02342; EC 2.7.7.7]
* holE (Dda3937_03567): DNA polymerase III, theta subunit [K02345; EC 2.7.7.7]
* holC (Dda3937_01297): DNA polymerase III, chi subunit [K02339; EC 2.7.7.7]
* holD (Dda3937_02318): DNA polymerase III, psi subunit [K02344; EC 2.7.7.7]
* yicF (Dda3937_01130): DNA ligase [K01972; EC 6.5.1.2]
* ligA (Dda3937_00179): DNA ligase, NAD(+)-dependent [K01972; EC 6.5.1.2]
* dam (Dda3937_04185): DNA adenine methylase [K06223; EC 2.1.1.72]
